Glycine and Serine Metabolism in Geoalkalibacter subterraneus Red1
Subsystem of EMBL GEMs Geoalkalibacter subterraneus Red1, a genome-scale metabolic model of Geoalkalibacter subterraneus Red1. It holds 6 reactions and 8 genes.
The model file names no subsystems; reactions are grouped by the subsystem or pathway that their identifiers have in BiGG, VMH, KEGG or MetaCyc, so a group may be only a fragment of its pathway.

1. Glycerate kinase (GLYCK2), EC 2.7.1.31
   ATP + (R)-Glycerate => D-Glycerate 2-phosphate + ADP + H+  (cytosol)
   Genes: WP_040201918.1

2. Phosphoglycerate dehydrogenase (PGCD), EC 1.1.1.95
   3-Phospho-D-glycerate + NAD+ => 3-Phosphohydroxypyruvate + H+ + NADH  (cytosol)
   Genes: WP_040201344.1 or WP_040201719.1

3. Phosphoserine transaminase (PSERT), EC 2.6.1.52
   3-Phosphohydroxypyruvate + L-Glutamate => 2-Oxoglutarate + O-Phospho-L-serine  (cytosol)
   Genes: WP_040198882.1

4. Phosphoserine phosphatase (L-serine) (PSP_L), EC 3.1.3.3
   H2O + O-Phospho-L-serine => Phosphate + L-Serine  (cytosol)
   Genes: WP_040201226.1 or WP_084211729.1

5. Glycine hydroxymethyltransferase, reversible (GHMT2r), EC 2.1.2.1
   L-Serine + 5,6,7,8-Tetrahydrofolate <=> Glycine + H2O + 5,10-Methylenetetrahydrofolate  (cytosol)
   Genes: WP_040200072.1

6. L-serine deaminase (SERD_L), EC 4.3.1.19
   L-Serine => Ammonium + Pyruvate  (cytosol)
   Genes: WP_084211998.1